Pathway: Fructose and mannose metabolism - Leuconostoc koreense
KEGG pathway lkn00051
Organism: Leuconostoc koreense (Prokaryotes > Bacteria > Bacilli > Leuconostoc)
Projected from a reference pathway through KEGG orthologs, so not all of it need apply to this organism.
Only part of this genome's gene assignments is listed here.
Class: Metabolism > Carbohydrate metabolism

## Reactions
- D-Glyceraldehyde 3-phosphate <=> Glycerone phosphate (R01015, EC 5.3.1.1). Catalysed by triosephosphate isomerase (TIM): FGL74_05650.
- D-Mannose => D-Mannose 6-phosphate. Protein N(pi)-phospho-L-histidine + D-Mannose <=> Protein histidine + D-Mannose 6-phosphate (R02630, EC 2.7.1.191). Catalysed by mannose PTS system EIIAB component: manX (FGL74_03310).
